Glutamine biosynthesis in Radiobacillus deserti TKL69

Genome GCF_007301515.1 (Bacilli); 6 of 6 orthologous groups present.

- GdhA, Glutamate dehydrogenase (COG0334; EC 1.4.1.2;EC 1.4.1.4): FN924_RS09980 (WP_143894107.1, 426 aa), FN924_RS10325 (WP_143894226.1, 365 aa)
- GlnA, Glutamine synthetase (COG0174; EC 6.3.1.2): FN924_RS08860 (WP_143893689.1, 445 aa)
- GltB1, Glutamate synthase domain 1 (COG0067; EC 1.4.1.13): FN924_RS09130 (WP_143893786.1, 1516 aa)
- GltB2, Glutamate synthase domain 2 (COG0069; EC 1.4.1.13): FN924_RS04305 (WP_194709687.1, 536 aa), FN924_RS09130 (WP_143893786.1, 1516 aa)
- GltB3, Glutamate synthase domain 3 (COG0070; EC 1.4.1.13): FN924_RS09130 (WP_143893786.1, 1516 aa)
- GltD, NADPH-dependent glutamate synthase small chain (COG0493; EC 1.4.1.13): FN924_RS09135 (WP_143893788.1, 498 aa)
